# Styrene degradation - Singulisphaera acidiphila
KEGG pathway saci00643
Organism: Singulisphaera acidiphila (Prokaryotes > Bacteria > Planctomycetota > Singulisphaera)
Genes are placed on KEGG's reference pathway by orthology. The organism may not use every step.
Class: Metabolism > Xenobiotics biodegradation and metabolism

Reactions:
* Homogentisate => 4-Maleylacetoacetate. Homogentisate + Oxygen <=> 4-Maleylacetoacetate (R02519, EC 1.13.11.5). Catalysed by homogentisate 1,2-dioxygenase: Sinac_1066.
* Acrylamide => Acrylic acid. Acrylic acid + Ammonia <=> Acrylamide + H2O (R05551, EC 3.5.1.4). Catalysed by amidase: Sinac_2440.
* 2-Phenylacetamide => Phenylacetic acid. 2-Phenylacetamide + H2O <=> Phenylacetic acid + Ammonia (R02540, EC 3.5.1.4). Catalysed by amidase: Sinac_2440.
* Phenylacetonitrile => Phenylacetic acid. Phenylacetonitrile + 2 H2O <=> Phenylacetic acid + Ammonia (R07855, EC 3.5.5.1). Catalysed by nitrilase: Sinac_1261.
